AMP biosynthesis via salvage pathway in Danaus plexippus plexippus

Class: Purine metabolism. Proteins placed by automatic annotation (unreviewed entries).

Sub-pathway: AMP from adenine
Step 1 of 1: adenine phosphoribosyltransferase (EC 2.4.2.7). Genes: KGM_213322 (A0A212F5X8)
  AMP + diphosphate = 5-phospho-alpha-D-ribose 1-diphosphate + adenine [RHEA:16609]
